Streptomycin biosynthesis - Bergeyella porcorum
KEGG pathway bpor00521
Organism: Bergeyella porcorum (Prokaryotes > Bacteria > Bacteroidota > Bergeyella)
Genes are placed on KEGG's reference pathway by orthology. The organism may not use every step.
Class: Metabolism > Biosynthesis of other secondary metabolites

Streptomycin is an aminocyclitol-aminoglycoside antibiotic produced by Streptomyces griseus. Streptomycin consists of aminocyclitol (streptidine), 6-deoxyhexose (streptose), and N-methyl-L-glucosamine moieties, which are formed by independent biosynthetic pathways. All of the moieties are derived from D-glucose. The streptidine moiety is synthesized via myo-inositol, which is then oxidized at C-1 and transaminated to give scyllo-inosamine. After phosphorylation, the compound is transamidinated by arginine. The same procedure is repeated at the C-3 position. The streptose moiety is made from D-glucose via a dTDP-glucose pathway. The exact biosynthetic route for the N-methyl-L-glucosamine moiety is unknown, though the biosynthetic gene cluster have been proposed.

dTDP-L-Rha biosynthesis, Glc-1P => dTDP-L-Rha (module M00793, complete in this genome):
Step 1: D-Glucose 1-phosphate => dTDP-glucose. dTTP + D-Glucose 1-phosphate <=> Diphosphate + dTDP-glucose (R02328, EC 2.7.7.24). Catalysed by glucose-1-phosphate thymidylyltransferase: BPO_0751, BPO_0841.
Step 2: dTDP-glucose => dTDP-4-oxo-6-deoxy-D-glucose. dTDP-glucose <=> dTDP-4-oxo-6-deoxy-D-glucose + H2O (R06513, EC 4.2.1.46). Catalysed by dTDP-glucose 4,6-dehydratase: BPO_0842.
Step 3: dTDP-4-oxo-6-deoxy-D-glucose <=> dTDP-4-dehydro-beta-L-rhamnose (R06514, EC 5.1.3.13). Catalysed by dTDP-4-dehydrorhamnose 3,5-epimerase: BPO_0843.
Step 4: dTDP-4-dehydro-beta-L-rhamnose => dTDP-L-rhamnose. dTDP-L-rhamnose + NADP+ <=> dTDP-4-dehydro-beta-L-rhamnose + NADPH + H+ (R02777, EC 1.1.1.133). Catalysed by dTDP-4-dehydrorhamnose reductase: BPO_1910.

Further reactions:
* D-Glucose 1-phosphate <=> D-Glucose 6-phosphate (R08639, EC 5.4.2.2). Catalysed by phosphoglucomutase: BPO_0218.
* D-Glucose => D-Glucose 6-phosphate. ATP + D-Glucose <=> ADP + D-Glucose 6-phosphate (R00299, EC 2.7.1.2). Catalysed by glucokinase: glk (BPO_0359); glucokinase: glk (BPO_1473).

Modules complete in this genome:
* dTDP-L-Rha biosynthesis, Glc-1P => dTDP-L-Rha (M00793)
